Exopolysaccharide biosynthesis - Thermococcus radiotolerans
KEGG pathway trl00543
Organism: Thermococcus radiotolerans (Prokaryotes > Archaea > Methanobacteriota > Thermococcus)
Derived from the reference map by orthology, which does not show that the pathway is active here.
Class: Metabolism > Glycan biosynthesis and metabolism

[Genes]
  A3L10_02770: glycosyl transferase [K11936; EC 2.4.1.-]
